Organism: Cenchrus purpureus
Source: MapMan bin assignment (PLAZA 5.0)

Genes assigned to this bin (3):
- GWHGAORA003483
- GWHGAORA003491
- GWHGAORA038462

MapMan bin: Protein biosynthesis > ribosome biogenesis > rRNA biosynthesis > post-transcriptional rRNA modification > pseudouridylation > H/ACA small nucleolar ribonucleoprotein (snoRNP) rRNA pseudouridylation complex > non-core component Nhp2/Naf1
Identifier: 17.1.1.2.2.1.4
Parent bin: Protein biosynthesis > ribosome biogenesis > rRNA biosynthesis > post-transcriptional rRNA modification > pseudouridylation > H/ACA small nucleolar ribonucleoprotein (snoRNP) rRNA pseudouridylation complex
